# Teichoic acid biosynthesis - Macrococcus psychrotolerans
KEGG pathway mpsh00552
Organism: Macrococcus psychrotolerans (Prokaryotes > Bacteria > Bacilli > Macrococcus)
Derived from the reference map by orthology, which does not show that the pathway is active here.
Only part of this genome's gene assignments is listed here.
Class: Metabolism > Glycan biosynthesis and metabolism

Teichoic acids (TAs) are a class of cell surface glycopolymers found in the cell wall of Gram-positive bacteria. They are anionic polymers consisting of glycerol phosphate (GroP) or ribitol phosphate (RboP) repeat units linked by phosphodiester bonds. There are two types of teichoic acids: wall teichoic acid (WTA), which is attached to peptidoglycan by a disaccharide linkage unit, and lipoteichoic acid (LTA), which is attached to the plasma membrane by the Glc-DAG anchor. The repat units of both WTA and LTA may further be modified by glycosyl residues and/or D-alanine esters, generating structural variations.

Reactions:
  di-trans,poly-cis-Undecaprenyl diphosphate => di-trans,poly-cis-Undecaprenyl phosphate. di-trans,poly-cis-Undecaprenyl diphosphate + H2O <=> di-trans,poly-cis-Undecaprenyl phosphate + Orthophosphate (R05627, EC 3.6.1.27). Catalysed by undecaprenyl-diphosphatase: QA539_02505.
  UDP-N-acetyl-D-glucosamine + di-trans,poly-cis-Undecaprenyl phosphate => beta-GlcNAc-P-undecaprenol. UDP-N-acetyl-D-glucosamine + di-trans,poly-cis-Undecaprenyl phosphate <=> UDP + beta-GlcNAc-P-undecaprenol (R12808). Catalysed by lipoteichoic acid polyisoprenyl-phosphate beta-N-acetylglucosaminyltransferase: QA539_04600.
  D-Alanine + (DAG)1 (Glc)2 (GlcNAc)1 (Gro)2 (*)1 (P)2 => (Ala)1 (DAG)1 (Glc)2 (GlcNAc)1 (Gro)2 (*)1 (P)2. ATP + D-Alanine + G13185 <=> AMP + Diphosphate + G13186 (R12812, EC 6.1.1.13). Catalysed by D-alanine--poly(phosphoribitol) ligase subunit 1: dltA (QA539_03100); D-alanine transfer protein: dltD (QA539_03115); D-alanine--poly(phosphoribitol) ligase subunit 2: dltC (QA539_03110).
  D-Alanine + (DAG)1 (Gal)2 (Glc)1 (Gro)2 (*)1 (P)2 => (Ala)1 (DAG)1 (Gal)2 (Glc)1 (Gro)2 (*)1 (P)2. ATP + D-Alanine + G13192 <=> AMP + Diphosphate + G13193 (R12904, EC 6.1.1.13). Catalysed by D-alanine--poly(phosphoribitol) ligase subunit 1: dltA; D-alanine transfer protein: dltD; D-alanine--poly(phosphoribitol) ligase subunit 2: dltC.
  UDP-N-acetyl-D-glucosamine + di-trans,poly-cis-Undecaprenyl phosphate => N-Acetyl-alpha-D-glucosaminyl-diphospho-ditrans,octacis-undecaprenol. UDP-N-acetyl-D-glucosamine + di-trans,poly-cis-Undecaprenyl phosphate <=> N-Acetyl-alpha-D-glucosaminyl-diphospho-ditrans,octacis-undecaprenol + UMP (R12859, EC 2.7.8.33). Catalysed by UDP-GlcNAc:undecaprenyl-phosphate/decaprenyl-phosphate GlcNAc-1-phosphate transferase: QA539_02765.
  N-Acetyl-alpha-D-glucosaminyl-diphospho-ditrans,octacis-undecaprenol + UDP-N-acetyl-D-mannosamine => N-Acetyl-beta-D-mannosaminyl-(1->4)-N-acetyl-alpha-D-glucosaminyl-diphospho-ditrans,octacis-undecaprenol. UDP-N-acetyl-D-mannosamine + N-Acetyl-alpha-D-glucosaminyl-diphospho-ditrans,octacis-undecaprenol <=> N-Acetyl-beta-D-mannosaminyl-(1->4)-N-acetyl-alpha-D-glucosaminyl-diphospho-ditrans,octacis-undecaprenol + UDP (R06129, EC 2.4.1.187). Catalysed by N-acetylglucosaminyldiphosphoundecaprenol N-acetyl-beta-D-mannosaminyltransferase: QA539_03255.
  N-Acetyl-beta-D-mannosaminyl-(1->4)-N-acetyl-alpha-D-glucosaminyl-diphospho-ditrans,octacis-undecaprenol + CDP-glycerol => 4-O-[(2R)-1-Glycerophospho]-N-acetyl-beta-D-mannosaminyl-(1->4)-N-acetyl-alpha-D-glucosaminyl-diphospho-ditrans,octacis-undecaprenol. CDP-glycerol + N-Acetyl-beta-D-mannosaminyl-(1->4)-N-acetyl-alpha-D-glucosaminyl-diphospho-ditrans,octacis-undecaprenol <=> CMP + 4-O-[(2R)-1-Glycerophospho]-N-acetyl-beta-D-mannosaminyl-(1->4)-N-acetyl-alpha-D-glucosaminyl-diphospho-ditrans,octacis-undecaprenol (R12860, EC 2.7.8.44). Catalysed by teichoic acid glycerol-phosphate primase: QA539_03650.
  CDP-glycerol + 4-O-[(2R)-1-Glycerophospho]-N-acetyl-beta-D-mannosaminyl-(1->4)-N-acetyl-alpha-D-glucosaminyl-diphospho-ditrans,octacis-undecaprenol => PolyGroP-WTA. n CDP-glycerol + 4-O-[(2R)-1-Glycerophospho]-N-acetyl-beta-D-mannosaminyl-(1->4)-N-acetyl-alpha-D-glucosaminyl-diphospho-ditrans,octacis-undecaprenol <=> n CMP + PolyGroP-WTA (R12861, EC 2.7.8.12). Catalysed by CDP-glycerol glycerophosphotransferase: QA539_03675.
  D-Alanine + alpha-Glycosylated WTA => (Ala)1 (Glc)1 (GlcNAc)1 (Gro)2 (ManNAc)1 (*)1 (P)2 (PP-Und)1. ATP + D-Alanine + alpha-Glycosylated WTA <=> AMP + Diphosphate + G13180 (R12863, EC 6.1.1.13). Catalysed by D-alanine--poly(phosphoribitol) ligase subunit 1: dltA; D-alanine transfer protein: dltD; D-alanine--poly(phosphoribitol) ligase subunit 2: dltC.
  D-Alanine + beta-Glycosylated WTA => (Ala)1 (Glc)1 (GlcNAc)1 (Gro)1 (ManNAc)1 (Rib-ol)2 (*)1 (P)3 (PP-Und)1. ATP + D-Alanine + beta-Glycosylated WTA <=> AMP + Diphosphate + G13171 (R12867, EC 6.1.1.13). Catalysed by D-alanine--poly(phosphoribitol) ligase subunit 1: dltA; D-alanine transfer protein: dltD; D-alanine--poly(phosphoribitol) ligase subunit 2: dltC.
  D-Alanine + alpha-O-GlcNAcylated WTA => (Ala)1 (GlcNAc)2 (Gro)2 (ManNAc)1 (Rib-ol)1 (*)1 (P)3 (PP-Und)1. ATP + D-Alanine + alpha-O-GlcNAcylated WTA <=> AMP + Diphosphate + G13175 (R12871, EC 6.1.1.13). Catalysed by D-alanine--poly(phosphoribitol) ligase subunit 1: dltA; D-alanine transfer protein: dltD; D-alanine--poly(phosphoribitol) ligase subunit 2: dltC.
  D-Alanine + beta-O-GlcNAcylated WTA => (Ala)1 (GlcNAc)2 (Gro)2 (ManNAc)1 (Rib-ol)1 (*)1 (P)3 (PP-Und)1. ATP + D-Alanine + beta-O-GlcNAcylated WTA <=> AMP + Diphosphate + G13177 (R12873, EC 6.1.1.13). Catalysed by D-alanine--poly(phosphoribitol) ligase subunit 1: dltA; D-alanine transfer protein: dltD; D-alanine--poly(phosphoribitol) ligase subunit 2: dltC.
  D-Alanine + (GlcNAc)2 (Gro)2 (ManNAc)1 (Rib-ol)1 (*)1 (P)3 (PP-Und)1 => (Ala)1 (GlcNAc)2 (Gro)2 (ManNAc)1 (Rib-ol)1 (*)1 (P)3 (PP-Und)1. ATP + D-Alanine + G13178 <=> AMP + Diphosphate + G13179 (R12875, EC 6.1.1.13). Catalysed by D-alanine--poly(phosphoribitol) ligase subunit 1: dltA; D-alanine transfer protein: dltD; D-alanine--poly(phosphoribitol) ligase subunit 2: dltC.
  UDP-D-glucose + 1,2-Diacyl-sn-glycerol => beta-Glc-DAG. UDP-D-glucose + 1,2-Diacyl-sn-glycerol <=> UDP + beta-Glc-DAG (R12898, EC 2.4.1.315). Catalysed by processive 1,2-diacylglycerol beta-glucosyltransferase: QA539_03555.
  UDP-D-glucose + beta-Glc-DAG => Glc2-DAG. UDP-D-glucose + beta-Glc-DAG <=> UDP + Glc2-DAG (R12899, EC 2.4.1.315). Catalysed by processive 1,2-diacylglycerol beta-glucosyltransferase: QA539_03555.
  Phosphatidylglycerol + Glc2-DAG => GroP-Glc2DAG. Phosphatidylglycerol + Glc2-DAG <=> 1,2-Diacyl-sn-glycerol + GroP-Glc2DAG (R12900, EC 2.7.8.20). Catalysed by lipoteichoic acid synthase: ltaS (QA539_02625).
  Phosphatidylglycerol + GroP-Glc2DAG => Polyglycerolphosphate lipoteichoic acid. n Phosphatidylglycerol + GroP-Glc2DAG <=> n 1,2-Diacyl-sn-glycerol + Polyglycerolphosphate lipoteichoic acid (R12901). Catalysed by lipoteichoic acid synthase: ltaS.
  Phosphatidylglycerol + GroP-Gal-Glc-DAG => Polyglycerolphosphate lipoteichoic acid. n Phosphatidylglycerol + GroP-Gal-Glc-DAG <=> n 1,2-Diacyl-sn-glycerol + Polyglycerolphosphate lipoteichoic acid (R12813). Catalysed by lipoteichoic acid synthase: ltaS.
